A KEGG organism pathway
Organism: Clostridium saccharobutylicum (Prokaryotes > Bacteria > Clostridia > Clostridium)
Genes are placed on KEGG's reference pathway by orthology. The organism may not use every step.

[Reactions]
* 2-Oxo-3-hydroxy-4-phosphobutanoate <=> O-Phospho-4-hydroxy-L-threonine. O-Phospho-4-hydroxy-L-threonine + 2-Oxoglutarate <=> 2-Oxo-3-hydroxy-4-phosphobutanoate + L-Glutamate (R05085, EC 2.6.1.52). Catalysed by phosphoserine aminotransferase: serC (CLSA_c07090).
* D-Ribose 5-phosphate + D-Glyceraldehyde 3-phosphate + L-Glutamine => Pyridoxal phosphate. D-Ribose 5-phosphate + D-Glyceraldehyde 3-phosphate + L-Glutamine <=> Pyridoxal phosphate + L-Glutamate + 3 H2O + Orthophosphate (R10089, EC 4.3.3.6). Catalysed by pyridoxal 5'-phosphate synthase pdxS subunit: pdxS (CLSA_c44910); pyridoxal 5'-phosphate synthase pdxT subunit: pdxT (CLSA_c44900).
* O-Phospho-4-hydroxy-L-threonine => 4-Hydroxy-L-threonine. O-Phospho-4-hydroxy-L-threonine + H2O <=> 4-Hydroxy-L-threonine + Orthophosphate (R05086, EC 4.2.3.1). Catalysed by threonine synthase: thrC (CLSA_c31520).
* Pyridoxal => Pyridoxal phosphate. ATP + Pyridoxal <=> ADP + Pyridoxal phosphate (R00174, EC 2.7.1.35). Catalysed by pyridoxine kinase: CLSA_c28860.
* Pyridoxine => Pyridoxine phosphate. ATP + Pyridoxine <=> ADP + Pyridoxine phosphate (R01909, EC 2.7.1.35). Catalysed by pyridoxine kinase: CLSA_c28860.
* Pyridoxamine => Pyridoxamine phosphate. ATP + Pyridoxamine <=> ADP + Pyridoxamine phosphate (R02493, EC 2.7.1.35). Catalysed by pyridoxine kinase: CLSA_c28860.

Name of this pathway: Vitamin B6 metabolism - Clostridium saccharobutylicum
KEGG pathway csb00750
Class: Metabolism > Metabolism of cofactors and vitamins

[Modules complete in this genome]
* Pyridoxal phosphate biosynthesis, R5P + glyceraldehyde-3P + glutamine => pyridoxal-P (M00916)
